Peptidyl-diphthamide biosynthesis in Planoprotostelium fungivorum

Class: Protein modification. Proteins placed by automatic annotation (unreviewed entries).

Member: 2-(3-amino-3-carboxypropyl)histidine synthase (EC 2.5.1.108). Genes: PROFUN_06416 (A0A2P6NNT7)
  L-histidyl-[translation elongation factor 2] + S-adenosyl-L-methionine = 2-[(3S)-amino-3-carboxypropyl]-L-histidyl-[translation elongation factor 2] + S-methyl-5'-thioadenosine + H(+) [RHEA:36783]
Member: diphthine methyl ester synthase (EC 2.1.1.314). Genes: PROFUN_04133 (A0A2P6NJM8)
  2-[(3S)-amino-3-carboxypropyl]-L-histidyl-[translation elongation factor 2] + 4 S-adenosyl-L-methionine = diphthine methyl ester-[translation elongation factor 2] + 4 S-adenosyl-L-homocysteine + 3 H(+) [RHEA:42652]
Other members. Genes: PROFUN_00062 (A0A2P6P0J5)
